Clusters of the STRING functional association network
Organism: Cajanus cajan
Each line gives the genes, then the name.

KK1_048530, KK1_047723, KK1_046966, KK1_041745, KK1_041743, KK1_036382, KK1_035390, KK1_032633, KK1_030996, KK1_030138, KK1_028031, KK1_025441, KK1_025281, KK1_000296, KK1_002275, KK1_003031, KK1_015973, KK1_016039, KK1_016414, KK1_017507, KK1_018732, KK1_018781, KK1_018902, KK1_019550, KK1_023842, KK1_021495, KK1_021629, KK1_008361, KK1_008895, KK1_009558, KK1_004860, KK1_006252, KK1_006622, KK1_020182, KK1_049980, KK1_046510, KK1_046506, KK1_050213, KK1_049707, KK1_049238, KK1_047484, KK1_050492, KK1_048935, KK1_050426, KK1_047742, KK1_047735 -> NADH dehydrogenase (ubiquinone) activity, and Respiratory chain complex III
KK1_046262, KK1_045578, KK1_040757, KK1_038521, KK1_031576, KK1_001538, KK1_002400, KK1_002402, KK1_014129, KK1_012917, KK1_022110 -> Mixed, incl. Pentacotripeptide-repeat region of PRORP, and Mitochondrial mRNA modification
KK1_045578, KK1_040757, KK1_038521, KK1_031576, KK1_001538, KK1_002402 -> Mitochondrial mRNA modification, and PPR repeat
KK1_046262, KK1_002400, KK1_014129, KK1_012917, KK1_022110 -> Pentacotripeptide-repeat region of PRORP, and Mitochondrial mRNA modification
KK1_042606, KK1_037123, KK1_017488, KK1_008696, KK1_009874, KK1_005428 -> Mixed, incl. Pentatricopeptide repeat-containing protein PPR5-like, and Mitochondrial mRNA modification
KK1_048530, KK1_047723, KK1_041745, KK1_041743, KK1_036382, KK1_035390, KK1_032633, KK1_030996, KK1_030138, KK1_028031, KK1_025441, KK1_025281, KK1_000296, KK1_002275, KK1_003031, KK1_015973, KK1_016039, KK1_016414, KK1_017507, KK1_018732, KK1_018781, KK1_018902, KK1_019550, KK1_021495, KK1_021629, KK1_008361, KK1_008895, KK1_009558, KK1_004860, KK1_006252, KK1_006622, KK1_020182, KK1_049980, KK1_046510, KK1_046506, KK1_050213, KK1_049238, KK1_050492, KK1_048935, KK1_050426, KK1_047735 -> NADH dehydrogenase (ubiquinone) activity, and Respiratory chain complex III
KK1_048889, KK1_046637, KK1_039314, KK1_038663, KK1_036565, KK1_030944, KK1_004504, KK1_023409, KK1_019043, KK1_021500, KK1_008405, KK1_010664, KK1_049698, KK1_047329 -> Mostly uncharacterized, incl. Pentatricopeptide repeat-containing protein PPR5-like, and RNA stabilization
KK1_048889, KK1_038663, KK1_030944, KK1_008405, KK1_049698, KK1_047329 -> Mixed, incl. Pentatricopeptide repeat-containing protein PPR5-like, and RNA stabilization
KK1_048530, KK1_047723, KK1_036382, KK1_035390, KK1_032633, KK1_030996, KK1_030138, KK1_025441, KK1_025281, KK1_000296, KK1_015973, KK1_016039, KK1_016414, KK1_017507, KK1_018732, KK1_018781, KK1_018902, KK1_021495, KK1_021629, KK1_008361, KK1_008895, KK1_009558, KK1_006252, KK1_006622, KK1_020182, KK1_046506, KK1_050213, KK1_049238, KK1_050492, KK1_048935, KK1_047735 -> Ubiquinone, and Mitochondrial electron transport, NADH to ubiquinone
KK1_047723, KK1_036382, KK1_035390, KK1_030996, KK1_030138, KK1_025441, KK1_025281, KK1_000296, KK1_015973, KK1_016039, KK1_016414, KK1_017507, KK1_018732, KK1_018781, KK1_018902, KK1_021495, KK1_021629, KK1_008361, KK1_008895, KK1_009558, KK1_006252, KK1_006622, KK1_020182, KK1_050492 -> Mixed, incl. Ubiquinone, and Mitochondrial electron transport, NADH to ubiquinone
KK1_036382, KK1_030996, KK1_025441, KK1_025281, KK1_015973, KK1_016039, KK1_016414, KK1_017507, KK1_018902, KK1_021629, KK1_008361, KK1_008895, KK1_009558, KK1_006252, KK1_006622 -> Ubiquinone, and 4Fe-4S binding domain
KK1_043359, KK1_034528, KK1_009380, KK1_010370, KK1_006852 -> Mixed, incl. Cytidine to uridine editing, and DYW domain
KK1_046549, KK1_032649, KK1_029287, KK1_013990, KK1_009503 -> Pentatricopeptide repeat-containing protein At4g14850-like, plant
KK1_041702, KK1_041638, KK1_025392, KK1_018338, KK1_020683 -> Pentacotripeptide-repeat region of PRORP, and Pentatricopeptide repeat domain
KK1_043491, KK1_036849, KK1_036165, KK1_028033, KK1_019314, KK1_013070 -> Mixed, incl. Plastid translation, and Escherichia coli YhbY is associated with pre-50S ribosomal subunits, which implies a function in ribosome assembly. GFP fused to a single-domain CRM protein from maize localises to the nucleolus, suggesting that an analogous activity may have been ...
KK1_030996, KK1_025441, KK1_025281, KK1_016414, KK1_018902, KK1_021629, KK1_008361, KK1_008895, KK1_006252, KK1_006622 -> Ubiquinone, and Zinc-finger domain
KK1_044904, KK1_042359, KK1_034609, KK1_033124, KK1_031485, KK1_030565, KK1_030000, KK1_026550, KK1_024471, KK1_000349, KK1_004168, KK1_014884, KK1_022765, KK1_018476, KK1_011924, KK1_021931, KK1_022404, KK1_006772, KK1_007404 -> Mixed, incl. Group II intron splicing, and mRNA stabilization
KK1_034609, KK1_033124, KK1_030565, KK1_004168, KK1_018476, KK1_021931 -> Mixed, incl. Chloroplast mRNA processing, and Mitochondrial RNA catabolic process
KK1_042359, KK1_026550, KK1_000349, KK1_014884, KK1_011924, KK1_022404 -> Mixed, incl. Protein THYLAKOID ASSEMBLY 8-like, and Escherichia coli YhbY is associated with pre-50S ribosomal subunits, which implies a function in ribosome assembly. GFP fused to a single-domain CRM protein from maize localises to the nucleolus, suggesting that an analogous activity may have been ...
KK1_018902, KK1_008361, KK1_008895, KK1_006252, KK1_006622 -> Ubiquinone
KK1_042405, KK1_025414, KK1_001744, KK1_011642, KK1_012937 -> Pentacotripeptide-repeat region of PRORP, and PPR repeat
KK1_047371, KK1_045936, KK1_041746, KK1_041829, KK1_039699, KK1_039136, KK1_039135, KK1_038575, KK1_037064, KK1_036869, KK1_035895, KK1_032036, KK1_031047, KK1_025435, KK1_000025, KK1_000406, KK1_002170, KK1_002582, KK1_003254, KK1_003648, KK1_013823, KK1_015099, KK1_015403, KK1_023165, KK1_016226, KK1_016459, KK1_013000, KK1_023922, KK1_008958, KK1_008968, KK1_009131, KK1_010086, KK1_004682, KK1_006672, KK1_021456, KK1_050377, KK1_050231, KK1_050554, KK1_049822, KK1_050677, KK1_048185, KK1_050623 -> Pentatricopeptide repeat-containing protein At4g14850-like, plant, and Chloroplast RNA processing
KK1_047371, KK1_045936, KK1_039136, KK1_039135, KK1_038575, KK1_037064, KK1_036869, KK1_035895, KK1_032036, KK1_031047, KK1_025435, KK1_000025, KK1_000406, KK1_002170, KK1_003254, KK1_003648, KK1_015099, KK1_015403, KK1_023165, KK1_016226, KK1_016459, KK1_023922, KK1_008958, KK1_008968, KK1_009131, KK1_021456, KK1_050377, KK1_050554, KK1_049822, KK1_050677, KK1_048185, KK1_050623 -> Pentatricopeptide repeat-containing protein At4g14850-like, plant, and Chloroplast RNA processing
KK1_045936, KK1_039136, KK1_039135, KK1_038575, KK1_037064, KK1_036869, KK1_035895, KK1_032036, KK1_031047, KK1_000025, KK1_002170, KK1_003648, KK1_015099, KK1_015403, KK1_023165, KK1_016226, KK1_023922, KK1_050377, KK1_050554, KK1_049822, KK1_050677, KK1_048185, KK1_050623 -> DYW domain, and E motif
KK1_039135, KK1_037064, KK1_036869, KK1_035895, KK1_032036, KK1_031047, KK1_002170, KK1_003648, KK1_015403, KK1_016226, KK1_023922, KK1_050377, KK1_049822, KK1_050677, KK1_048185, KK1_050623 -> DYW domain, and E motif
KK1_039135, KK1_037064, KK1_036869, KK1_002170, KK1_003648, KK1_015403, KK1_016226, KK1_050377, KK1_050677, KK1_050623 -> Mixed, incl. Chloroplast RNA processing, and DYW domain
KK1_036869, KK1_003648, KK1_015403, KK1_050377, KK1_050623 -> Chloroplast RNA processing, and Pentatricopeptide repeat-containing protein At4g14850-like, plant
KK1_047371, KK1_000406, KK1_003254, KK1_008958, KK1_009131 -> E motif
KK1_041746, KK1_041829, KK1_039699, KK1_002582, KK1_013823, KK1_010086, KK1_050231 -> E motif, and Pentacotripeptide-repeat region of PRORP
KK1_044893, KK1_042142, KK1_036021, KK1_029767, KK1_016160, KK1_010609, KK1_020346, KK1_021368 -> Mixed, incl. Pentatricopeptide repeat-containing protein At1g15510-like, and Mitochondrial RNA processing
KK1_048536, KK1_036443, KK1_036175, KK1_000932, KK1_011505, KK1_021985 -> E+ motif, and PPR repeat
KK1_029740, KK1_029393, KK1_004218, KK1_013037, KK1_013091 -> E+ motif, and PPR repeat family
KK1_034705, KK1_027049, KK1_002915, KK1_003883, KK1_018291, KK1_010810 -> Mixed, incl. Lateral root morphogenesis, and E+ motif
KK1_037955, KK1_031120, KK1_029412, KK1_027022, KK1_003861, KK1_017339, KK1_019215, KK1_019257, KK1_024023, KK1_009377, KK1_005134, KK1_005232, KK1_021107 -> Hydroxycinnamoyltransferase activity, and PPR repeat
KK1_029412, KK1_003861, KK1_005134, KK1_005232, KK1_021107 -> Golgi transport complex, and PPR repeat
KK1_041753, KK1_039217, KK1_036761, KK1_036562, KK1_034919, KK1_033202, KK1_033064, KK1_030199, KK1_029825, KK1_029684, KK1_027769, KK1_027443, KK1_027446, KK1_027025, KK1_026819, KK1_026743, KK1_025462, KK1_025003, KK1_024660, KK1_004219, KK1_022804, KK1_016202, KK1_016176, KK1_018129, KK1_018573, KK1_019351, KK1_019637, KK1_012051, KK1_012827, KK1_012979, KK1_022493, KK1_009762, KK1_010493, KK1_005386, KK1_007393, KK1_007922, KK1_020512, KK1_020721, KK1_045266 -> Mixed, incl. Cytidine to uridine editing, and E+ motif
KK1_041753, KK1_036761, KK1_036562, KK1_034919, KK1_027769, KK1_027443, KK1_027446, KK1_027025, KK1_004219, KK1_022804, KK1_018129, KK1_012051, KK1_012827, KK1_012979, KK1_010493, KK1_007393, KK1_007922, KK1_020512 -> Mixed, incl. E+ motif, and Mitochondrial mRNA modification
KK1_036562, KK1_027443, KK1_027446, KK1_027025, KK1_004219, KK1_022804, KK1_018129, KK1_012051, KK1_012827, KK1_012979, KK1_007922, KK1_020512 -> Mixed, incl. E+ motif, and Mitochondrial mRNA modification
KK1_027443, KK1_027025, KK1_018129, KK1_012051, KK1_012827, KK1_007922 -> Mixed, incl. E+ motif, and Mitochondrial mRNA modification
KK1_036562, KK1_027446, KK1_004219, KK1_022804, KK1_012979, KK1_020512 -> E+ motif, and Carbohydrate mediated signaling
